# Multi-process regulation > phosphatidylinositol and inositol phosphate system > phosphatidylinositol 3,5-bisphosphate signalling > phosphatidylinositol 3-phosphate 5-kinase (FAB1)

Organism: Zea mays
Source: MapMan bin assignment (MapMan store resource 537)

Genes assigned to this bin (13):
LOC100193462, LOC100501222, LOC103628939, LOC103629934, LOC103632727, LOC103633486, LOC103636073, LOC103643294, LOC103646184, LOC103650943, LOC103653169, LOC103653328, Zm00001d031735

Identifier: 27.6.3.1
Parent bin: Multi-process regulation > phosphatidylinositol and inositol phosphate system > phosphatidylinositol 3,5-bisphosphate signalling
